One subsystem of Path2Models BMID000000140482, a genome-scale metabolic model of Rickettsia slovaca (strain 13-B): 9 reactions and 8 genes.
The model assigns no subsystems; reactions are grouped by the KEGG pathway of their KEGG reaction, so a group may be only a fragment of its pathway. Arrows are two-way because the pipeline did not curate directions.

- ATP + L-aspartate(1-) <-> 4-phosphonato-L-aspartic acid(2-) + ADP in the intracellular. ATP:L-aspartate 4-phosphotransferase (EC 2.7.2.4), encoded by RSL_RS05965 or MetaCyc_GJCO_1130_MONOMER. KEGG R00480.
- H(+) + 4-phosphonato-L-aspartic acid(2-) + NADPH <-> L-aspartate 4-semialdehyde + NADP(+) + phosphate in the intracellular. L-Aspartate-4-semialdehyde:NADP+ oxidoreductase (phosphorylating) (EC 1.2.1.11), encoded by asd or MetaCyc_GJCO_428_MONOMER. KEGG R02291.
- H(+) + L-aspartate 4-semialdehyde + NADPH <-> L-homoserine zwitterion + NADP(+) in the intracellular. L-homoserine:NADP+ oxidoreductase (EC 1.1.1.3), encoded by MetaCyc_GJCO_1130_MONOMER. KEGG R01775.
- 2-oxoglutarate + L-cysteate(1-) <-> 3-sulfonatopyruvate(2-) + L-glutamate in the intracellular. L-cysteate:2-oxoglutarate aminotransferase (EC 2.6.1.1), encoded by RSL_RS00650. KEGG R02433.
- 2-oxoglutarate + 3-sulfino-L-alanine <-> 3-sulfinyl-pyruvate + L-glutamate in the intracellular. 3-sulfino-L-alanine:2-oxoglutarate aminotransferase (EC 2.6.1.-, 2.6.1.1), encoded by RSL_RS00650. KEGG R02619.
- 2-oxoglutarate + L-cysteine zwitterion <-> 3-mercaptopyruvate + L-glutamate in the intracellular. L-Cysteine:2-oxoglutarate aminotransferase (EC 2.6.1.1, 2.6.1.3), encoded by RSL_RS00650. KEGG R00895.
- 2-oxoglutarate + L-cysteine zwitterion <-> 3-mercaptopyruvate + glutamate(1-) in the intracellular. L-cysteine:2-oxoglutarate aminotransferase (EC 2.6.1.1), encoded by RSL_RS00650. KEGG R00896.
- H2O + N-formyl-L-methioninate <-> formate + L-methionine zwitterion in the intracellular. N-Formyl-L-methionine amidohydrolase (EC 3.5.1.31), encoded by MetaCyc_GJCO_82_MONOMER or MetaCyc_GJCO_272_MONOMER or MetaCyc_GJCO_666_MONOMER. KEGG R00653.
- L-methionine zwitterion + (6S)-5,6,7,8-tetrahydrofolate <-> homocysteine zwitterion + 5-methyltetrahydrofolate(2-) in the intracellular. 5-Methyltetrahydrofolate:L-homocysteine S-methyltransferase (EC 2.1.1.13, 2.1.1.14), no gene assigned. KEGG R00946.

Subsystem: Cysteine and methionine metabolism